CMP-3-deoxy-D-manno-octulosonate biosynthesis in Candidatus Methylomirabilis lanthanidiphila

Class: Nucleotide-sugar biosynthesis. Proteins placed by automatic annotation (unreviewed entries).

Sub-pathway: CMP-3-deoxy-D-manno-octulosonate from 3-deoxy-D-manno-octulosonate and CTP
Step 1 of 1: 3-deoxy-manno-octulosonate cytidylyltransferase (EC 2.7.7.38). Genes: kdsB (MELA_02107, A0A564ZM41)
  3-deoxy-alpha-D-manno-oct-2-ulosonate + CTP = CMP-3-deoxy-beta-D-manno-octulosonate + diphosphate [RHEA:23448]
